Alanine, aspartate and glutamate metabolism - Lupinus angustifolius (narrow-leaved blue lupine)
KEGG pathway lang00250
Organism: Lupinus angustifolius (narrow-leaved blue lupine) (Eukaryotes > Plants > Eudicots > Pea family)
Derived from the reference map by orthology, which does not show that the pathway is active here.
Class: Metabolism > Amino acid metabolism

[GABA (gamma-Aminobutyrate) shunt (module M00027, complete in this genome)]
1) L-Glutamate => 4-Aminobutanoate. L-Glutamate <=> 4-Aminobutanoate + CO2 (R00261, EC 4.1.1.15). Catalysed by glutamate decarboxylase: 109345149, 109343088, 109339648, 109361610, 109329984.
2) 4-Aminobutanoate <=> Succinate semialdehyde. 4-Aminobutanoate + Pyruvate <=> Succinate semialdehyde + L-Alanine (R10178, EC 2.6.1.96). Catalysed by 4-aminobutyrate---pyruvate transaminase: 109325764, 109354047, 109355542.
3) Succinate semialdehyde => Succinate. Succinate semialdehyde + NAD+ + H2O <=> Succinate + NADH + H+ (R00713, EC 1.2.1.24). Catalysed by succinate-semialdehyde dehydrogenase, mitochondrial: 109347982, 109334436.

[Further reactions]
* L-Glutamate <=> Ammonia + 2-Oxoglutarate. L-Glutamate + NAD+ + H2O <=> 2-Oxoglutarate + Ammonia + NADH + H+ (R00243, EC 1.4.1.3). Catalysed by glutamate dehydrogenase (NAD(P)+): 109330667, 109333097, 109327535, 109341063, 109331273, 109336376, 109358706, 109348881.
* L-Glutamine + 2-Oxoglutarate => L-Glutamate. 2 L-Glutamate + NAD+ <=> L-Glutamine + 2-Oxoglutarate + NADH + H+ (R00093, EC 1.4.1.14). Catalysed by glutamate synthase (NADH): 109326556.
* L-Glutamate <=> Ammonia + 2-Oxoglutarate. L-Glutamate + NADP+ + H2O <=> 2-Oxoglutarate + Ammonia + NADPH + H+ (R00248, EC 1.4.1.3, 1.4.1.4). Catalysed by glutamate dehydrogenase (NAD(P)+): 109330667, 109333097, 109327535, 109341063, 109331273, 109336376, 109358706, 109348881; glutamate dehydrogenase (NADP+): 109333675.
* L-Glutamate => L-Glutamine. ATP + L-Glutamate + Ammonia <=> ADP + Orthophosphate + L-Glutamine (R00253, EC 6.3.1.2). Catalysed by glutamine synthetase: 109337853, 109359153, 109357445, 109334513, 109345133, 109345303, 109343062, 109330352, 109326037.
* L-Glutamine => Ammonia + L-Glutamate. L-Glutamine + H2O <=> L-Glutamate + Ammonia (R00256, EC 6.3.5.5). Catalysed by carbamoyl-phosphate synthase large subunit: 109358704, 109351045, 109342738; carbamoyl-phosphate synthase small subunit: 109358997, 109361616.
* L-Glutamine => Carbamoyl phosphate. 2 ATP + L-Glutamine + HCO3- + H2O <=> 2 ADP + Orthophosphate + L-Glutamate + Carbamoyl phosphate (R00575, EC 6.3.5.5). Catalysed by carbamoyl-phosphate synthase large subunit: 109358704, 109351045, 109342738; carbamoyl-phosphate synthase small subunit: 109358997, 109361616.
* 2-Oxoglutaramate => 2-Oxoglutarate. 2-Oxoglutaramate + H2O <=> 2-Oxoglutarate + Ammonia (R00269, EC 3.5.1.3). Catalysed by omega-amidase: 109327088.
* L-Glutamine => D-Glucosamine 6-phosphate. L-Glutamine + D-Fructose 6-phosphate <=> L-Glutamate + D-Glucosamine 6-phosphate (R00768, EC 2.6.1.16). Catalysed by glutamine---fructose-6-phosphate transaminase (isomerizing): 109325815, 109338434.
* L-Glutamine => 5-Phosphoribosylamine. 5-Phosphoribosylamine + Diphosphate + L-Glutamate <=> L-Glutamine + 5-Phospho-alpha-D-ribose 1-diphosphate + H2O (R01072, EC 2.4.2.14). Catalysed by amidophosphoribosyltransferase: 109353355, 109353225.
* (S)-1-Pyrroline-5-carboxylate <=> L-Glutamate. (S)-1-Pyrroline-5-carboxylate + NAD+ + 2 H2O <=> L-Glutamate + NADH + H+ (R00707, EC 1.2.1.88). Catalysed by 1-pyrroline-5-carboxylate dehydrogenase: 109362877, 109343966.
* (S)-1-Pyrroline-5-carboxylate <=> L-Glutamate. (S)-1-Pyrroline-5-carboxylate + NADP+ + 2 H2O <=> L-Glutamate + NADPH + H+ (R00708, EC 1.2.1.88). Catalysed by 1-pyrroline-5-carboxylate dehydrogenase: 109362877, 109343966.
* L-Alanine <=> Pyruvate. L-Alanine + 2-Oxoglutarate <=> Pyruvate + L-Glutamate (R00258, EC 2.6.1.2). Catalysed by alanine transaminase: 109360531, 109356595, 109345755; glutamate--glyoxylate aminotransferase: 109331712, 109333110, 109349171.
* L-Alanine => Pyruvate. L-Alanine + Glyoxylate <=> Pyruvate + Glycine (R00369, EC 2.6.1.44). Catalysed by alanine-glyoxylate transaminase / (R)-3-amino-2-methylpropionate-pyruvate transaminase: 109343646, 109325301, 109328971, 109359473, 109361536, 109328196; alanine-glyoxylate transaminase / serine-glyoxylate transaminase / serine-pyruvate transaminase: 109359618, 109356837, 109358614; glutamate--glyoxylate aminotransferase: 109331712, 109333110, 109349171.
* 2-Oxosuccinamate => Oxaloacetate. 2-Oxosuccinamate + H2O <=> Oxaloacetate + Ammonia (R00348, EC 3.5.1.3). Catalysed by omega-amidase: 109327088.
* L-Aspartate <=> Oxaloacetate. L-Aspartate + 2-Oxoglutarate <=> Oxaloacetate + L-Glutamate (R00355, EC 2.6.1.1). Catalysed by aspartate aminotransferase, chloroplastic: 109344435; aspartate aminotransferase, cytoplasmic: AAT-P1 (109344204); aspartate aminotransferase, mitochondrial: 109361699, 109325943, 109355154.
* L-Aspartate => Oxaloacetate. L-Aspartate + H2O + Oxygen <=> Oxaloacetate + Ammonia + Hydrogen peroxide (R00357, EC 1.4.3.16). Catalysed by L-aspartate oxidase: 109347285.
* L-Asparagine => L-Aspartate. L-Asparagine + H2O <=> L-Aspartate + Ammonia (R00485, EC 3.5.1.1). Catalysed by L-asparaginase / beta-aspartyl-peptidase: 109327171, 109343878, 109343193, 109344281, 109344701.
* L-Aspartate <=> L-Asparagine. ATP + L-Aspartate + L-Glutamine + H2O <=> AMP + Diphosphate + L-Asparagine + L-Glutamate (R00578, EC 6.3.5.4). Catalysed by asparagine synthase (glutamine-hydrolysing): 109360790, 109329000, 109350260, 109327090, 109357023.
* L-Aspartate => N6-(1,2-Dicarboxyethyl)-AMP. GTP + IMP + L-Aspartate <=> GDP + Orthophosphate + N6-(1,2-Dicarboxyethyl)-AMP (R01135, EC 6.3.4.4). Catalysed by adenylosuccinate synthase: 109356168, 109356960, 109334557.
* N6-(1,2-Dicarboxyethyl)-AMP => Fumarate. N6-(1,2-Dicarboxyethyl)-AMP <=> Fumarate + AMP (R01083, EC 4.3.2.2). Catalysed by adenylosuccinate lyase: 109360431.
* L-Aspartate => N-Carbamoyl-L-aspartate. Carbamoyl phosphate + L-Aspartate <=> Orthophosphate + N-Carbamoyl-L-aspartate (R01397, EC 2.1.3.2). Catalysed by aspartate carbamoyltransferase catalytic subunit: 109356865, 109351033, 109361792.
* L-Aspartate => N-(L-Arginino)succinate. ATP + L-Citrulline + L-Aspartate <=> AMP + Diphosphate + N-(L-Arginino)succinate (R01954, EC 6.3.4.5). Catalysed by argininosuccinate synthase: 109361976, 109362322, 109326288.
* N-(L-Arginino)succinate => Fumarate. N-(L-Arginino)succinate <=> Fumarate + L-Arginine (R01086, EC 4.3.2.1). Catalysed by argininosuccinate lyase: 109326757, 109328765.

[Modules complete in this genome]
* GABA (gamma-Aminobutyrate) shunt (M00027)
